Phenylalanine, tyrosine and tryptophan biosynthesis - Chlorobaculum parvum
KEGG pathway cpc00400
Organism: Chlorobaculum parvum (Prokaryotes > Bacteria > Chlorobiota > Chlorobaculum)
Genes are placed on KEGG's reference pathway by orthology. The organism may not use every step.
Class: Metabolism > Amino acid metabolism

[Tryptophan biosynthesis, chorismate => tryptophan (module M00023, complete in this genome)]
1. Chorismate => Anthranilate. Chorismate + Ammonia <=> Anthranilate + Pyruvate + H2O (R00985, EC 4.1.3.27). Catalysed by anthranilate synthase component I: Cpar_1545; anthranilate synthase component II: Cpar_0394. Alternatively: Chorismate + L-Glutamine <=> Anthranilate + Pyruvate + L-Glutamate (R00986, EC 4.1.3.27). Catalysed by anthranilate synthase component I: Cpar_1545; anthranilate synthase component II: Cpar_0394.
2. Anthranilate <=> N-(5-Phospho-D-ribosyl)anthranilate. N-(5-Phospho-D-ribosyl)anthranilate + Diphosphate <=> Anthranilate + 5-Phospho-alpha-D-ribose 1-diphosphate (R01073, EC 2.4.2.18). Catalysed by anthranilate phosphoribosyltransferase: Cpar_0870, Cpar_0577.
3. N-(5-Phospho-D-ribosyl)anthranilate <=> 1-(2-Carboxyphenylamino)-1-deoxy-D-ribulose 5-phosphate (R03509, EC 5.3.1.24). Catalysed by phosphoribosylanthranilate isomerase: Cpar_0685.
4. 1-(2-Carboxyphenylamino)-1-deoxy-D-ribulose 5-phosphate <=> Indoleglycerol phosphate. 1-(2-Carboxyphenylamino)-1-deoxy-D-ribulose 5-phosphate <=> Indoleglycerol phosphate + CO2 + H2O (R03508, EC 4.1.1.48). Catalysed by indole-3-glycerol phosphate synthase: Cpar_0518.
5. Indoleglycerol phosphate <=> L-Tryptophan. L-Serine + Indoleglycerol phosphate <=> L-Tryptophan + D-Glyceraldehyde 3-phosphate + H2O (R02722, EC 4.2.1.20). Catalysed by tryptophan synthase alpha chain: Cpar_1362; tryptophan synthase beta chain: Cpar_1373; tryptophan synthase beta chain: Cpar_1846.

[Shikimate pathway, phosphoenolpyruvate + erythrose-4P => chorismate (module M00022, partly present)]
1. Phosphoenolpyruvate + D-Erythrose 4-phosphate => 2-Dehydro-3-deoxy-D-arabino-heptonate 7-phosphate. Phosphoenolpyruvate + D-Erythrose 4-phosphate + H2O <=> 2-Dehydro-3-deoxy-D-arabino-heptonate 7-phosphate + Orthophosphate (R01826, EC 2.5.1.54). Catalysed by 3-deoxy-7-phosphoheptulonate synthase: Cpar_1230.
2. 2-Dehydro-3-deoxy-D-arabino-heptonate 7-phosphate => 3-Dehydroquinate. 2-Dehydro-3-deoxy-D-arabino-heptonate 7-phosphate <=> 3-Dehydroquinate + Orthophosphate (R03083, EC 4.2.3.4). Catalysed by 3-dehydroquinate synthase: Cpar_1455, Cpar_0758.
3. 3-Dehydroquinate <=> 3-Dehydroshikimate. 3-Dehydroquinate <=> 3-Dehydroshikimate + H2O (R03084, EC 4.2.1.10). Catalysed by 3-dehydroquinate dehydratase II: Cpar_1130.
4. 3-Dehydroshikimate <=> Shikimate. Reaction R02413. No gene is listed for this step.
5. Shikimate => Shikimate 3-phosphate. ATP + Shikimate <=> ADP + Shikimate 3-phosphate (R02412, EC 2.7.1.71). Catalysed by shikimate kinase: Cpar_0759.
6. Shikimate 3-phosphate <=> 5-O-(1-Carboxyvinyl)-3-phosphoshikimate. Phosphoenolpyruvate + Shikimate 3-phosphate <=> Orthophosphate + 5-O-(1-Carboxyvinyl)-3-phosphoshikimate (R03460, EC 2.5.1.19). Catalysed by 3-phosphoshikimate 1-carboxyvinyltransferase: Cpar_0290.
7. 5-O-(1-Carboxyvinyl)-3-phosphoshikimate => Chorismate. 5-O-(1-Carboxyvinyl)-3-phosphoshikimate <=> Chorismate + Orthophosphate (R01714, EC 4.2.3.5). Catalysed by chorismate synthase: Cpar_0731.

[Further reactions]
  Prephenate => Phenylpyruvate. Prephenate <=> Phenylpyruvate + H2O + CO2 (R01373, EC 4.2.1.51). Catalysed by prephenate dehydratase: Cpar_0524.
  Phenylpyruvate <=> L-Phenylalanine. L-Phenylalanine + 2-Oxoglutarate <=> Phenylpyruvate + L-Glutamate (R00694, EC 2.6.1.1, 2.6.1.9). Catalysed by aspartate aminotransferase: Cpar_1246; histidinol-phosphate aminotransferase: Cpar_1261.
  Prephenate <=> 3-(4-Hydroxyphenyl)pyruvate. Prephenate + NAD+ <=> 3-(4-Hydroxyphenyl)pyruvate + CO2 + NADH + H+ (R01728, EC 1.3.1.12). Catalysed by prephenate dehydrogenase: Cpar_1992.
  3-(4-Hydroxyphenyl)pyruvate <=> L-Tyrosine. L-Tyrosine + 2-Oxoglutarate <=> 3-(4-Hydroxyphenyl)pyruvate + L-Glutamate (R00734, EC 2.6.1.1, 2.6.1.9). Catalysed by aspartate aminotransferase: Cpar_1246; histidinol-phosphate aminotransferase: Cpar_1261.
  L-Arogenate => L-Phenylalanine. L-Arogenate <=> L-Phenylalanine + H2O + CO2 (R00691, EC 4.2.1.51). Catalysed by prephenate dehydratase: Cpar_0524.
  Indoleglycerol phosphate <=> Indole. Indoleglycerol phosphate <=> Indole + D-Glyceraldehyde 3-phosphate (R02340, EC 4.2.1.20). Catalysed by tryptophan synthase alpha chain: Cpar_1362; tryptophan synthase beta chain: Cpar_1373; tryptophan synthase beta chain: Cpar_1846.
  Indole => L-Tryptophan. L-Serine + Indole <=> L-Tryptophan + H2O (R00674, EC 4.2.1.20). Catalysed by tryptophan synthase alpha chain: Cpar_1362; tryptophan synthase beta chain: Cpar_1373; tryptophan synthase beta chain: Cpar_1846.

[Modules complete in this genome]
  Tryptophan biosynthesis, chorismate => tryptophan (M00023)
